L-lysine biosynthesis via AAA pathway in Fusarium floridanum

Class: Amino-acid biosynthesis. Proteins placed by automatic annotation (unreviewed entries).

Sub-pathway: L-alpha-aminoadipate from 2-oxoglutarate
Step 3 of 5: homoaconitate hydratase (EC 4.2.1.36). Genes: CEP51_010221 (A0A428RF59), CEP51_006222 (A0A428RTT9)
  (2R,3S)-homoisocitrate = cis-homoaconitate + H2O [RHEA:15485]

Sub-pathway: L-lysine from L-alpha-aminoadipate (fungal route)
Step 1 of 3: L-2-aminoadipate reductase (EC 1.2.1.95); L-aminoadipate-semialdehyde dehydrogenase (EC 1.2.1.31). Genes: CEP51_002068 (A0A428SD07)
  (S)-2-amino-6-oxohexanoate + AMP + diphosphate + NADP(+) = L-2-aminoadipate + NADPH + ATP + H(+) [RHEA:46936]
  (S)-2-amino-6-oxohexanoate + NADP(+) + H2O = L-2-aminoadipate + NADPH + 2 H(+) [RHEA:12304]
  (S)-2-amino-6-oxohexanoate + NAD(+) + H2O = L-2-aminoadipate + NADH + 2 H(+) [RHEA:12308]
Step 3 of 3: saccharopine dehydrogenase (NAD(+), L-lysine-forming) (EC 1.5.1.7). Genes: CEP51_015524 (A0A428P8C2)
  L-saccharopine + NAD(+) + H2O = L-lysine + 2-oxoglutarate + NADH + H(+) [RHEA:12440]
